Organism: Trifolium pratense
Source: MapMan bin assignment (PLAZA 5.0)

Genes assigned to this bin (1):
- TPR.G4167

MapMan bin: Protein translocation > peroxisome > importomer translocation system > receptor monoubiquitination system > membrane anchor component Pex22
Identifier: 23.4.1.3.3
Parent bin: Protein translocation > peroxisome > importomer translocation system > receptor monoubiquitination system
